Organism: Aspergillus saccharolyticus JOP 1030-1. Proteins placed by automatic annotation (unreviewed entries).

Sub-pathway: protein N(6)-(lipoyl)lysine from octanoyl-[acyl-carrier-protein]
Step 1 of 2: lipoyl(octanoyl) transferase (EC 2.3.1.181). Genes: BP01DRAFT_423809 (A0A318ZBR2)
  octanoyl-[ACP] + L-lysyl-[protein] = N(6)-octanoyl-L-lysyl-[protein] + holo-[ACP] + H(+) [RHEA:17665]
Step 2 of 2: lipoyl synthase (EC 2.8.1.8). Genes: BP01DRAFT_357281 (A0A318ZM50)
  [[Fe-S] cluster scaffold protein carrying a second [4Fe-4S](2+) cluster] + N(6)-octanoyl-L-lysyl-[protein] + 2 oxidized [2Fe-2S]-[ferredoxin] + 2 S-adenosyl-L-methionine + 4 H(+) = [[Fe-S] cluster scaffold protein] + N(6)-[(R)-dihydrolipoyl]-L-lysyl-[protein] + 4 Fe(3+) + 2 hydrogen sulfide + 2 5'-deoxyadenosine + 2 L-methionine + 2 reduced [2Fe-2S]-[ferredoxin] [RHEA:16585]

Pathway: protein lipoylation via endogenous pathway (protein modification) in Aspergillus saccharolyticus JOP 1030-1.
